Oxidative phosphorylation - Streptomyces fildesensis DSM 41987
KEGG pathway sfil00190
Organism: Streptomyces fildesensis DSM 41987 (Prokaryotes > Bacteria > Actinomycetota > Kitasatosporales)
The steps and any description are KEGG's general ones. This genome's genes are matched to them by orthology.
Only part of this genome's gene assignments is listed here.
Class: Metabolism > Energy metabolism

## Reactions
- Ubiquinone + NADH + H+ => Ubiquinol + NAD+. Ubiquinone + NADH + H+ + 4 H+ <=> Ubiquinol + NAD+ + 4 H+ (R11945, EC 7.1.1.2). Catalysed by NADH-quinone oxidoreductase subunit F: nuoF (ACQFX6_23145); NADH-quinone oxidoreductase subunit H: nuoH (ACQFX6_23155), nuoH (ACQFX6_23305).

## Other genes on the map
- atpA (ACQFX6_26745): F-type H+/Na+-transporting ATPase subunit alpha [K02111; EC 7.1.2.2, 7.2.2.1]
- ppk2 (ACQFX6_01600): polyphosphate kinase [K22468; EC 2.7.4.34]

## Modules complete in this genome
- NADH:quinone oxidoreductase, prokaryotes (M00144)
- F-type ATPase, prokaryotes and chloroplasts (M00157)
